L-lysine degradation via saccharopine pathway in Pseudothauera nasutitermitis

Class: Amino-acid degradation. Proteins placed by automatic annotation (unreviewed entries).

Sub-pathway: glutaryl-CoA from L-lysine
Step 6 of 6: dihydrolipoyllysine-residue succinyltransferase (EC 2.3.1.61). Genes: odhB (E6C76_06290, A0A4S4B1P6)
  N(6)-[(R)-dihydrolipoyl]-L-lysyl-[protein] + succinyl-CoA = N(6)-[(R)-S(8)-succinyldihydrolipoyl]-L-lysyl-[protein] + CoA [RHEA:15213]
